Organism: Thermobrachium celere DSM 8682. Proteins placed by automatic annotation (unreviewed entries).

Sub-pathway: (S)-tetrahydrodipicolinate from L-aspartate
Step 1 of 4: aspartate kinase (EC 2.7.2.4). Genes: TCEL_01876 (R7RP42), TCEL_00437 (R7RSM4)
  L-aspartate + ATP = 4-phospho-L-aspartate + ADP [RHEA:23776]
Step 2 of 4: aspartate-semialdehyde dehydrogenase (EC 1.2.1.11). Genes: asd (TCEL_00538, R7RQK0)
  L-aspartate 4-semialdehyde + phosphate + NADP(+) = 4-phospho-L-aspartate + NADPH + H(+) [RHEA:24284]
Step 3 of 4: 4-hydroxy-tetrahydrodipicolinate synthase (EC 4.3.3.7). Genes: dapA (TCEL_00539, R7RT99)
  L-aspartate 4-semialdehyde + pyruvate = (2S,4S)-4-hydroxy-2,3,4,5-tetrahydrodipicolinate + H2O + H(+) [RHEA:34171]
Step 4 of 4: 4-hydroxy-tetrahydrodipicolinate reductase (EC 1.17.1.8). Genes: dapB (TCEL_00540, R7RR10)
  (S)-2,3,4,5-tetrahydrodipicolinate + NAD(+) + H2O = (2S,4S)-4-hydroxy-2,3,4,5-tetrahydrodipicolinate + NADH + H(+) [RHEA:35323]
  (S)-2,3,4,5-tetrahydrodipicolinate + NADP(+) + H2O = (2S,4S)-4-hydroxy-2,3,4,5-tetrahydrodipicolinate + NADPH + H(+) [RHEA:35331]

Sub-pathway: LL-2,6-diaminopimelate from (S)-tetrahydrodipicolinate (acetylase route)
Step 1 of 3: tetrahydrodipicolinate N-acetyltransferase (EC 2.3.1.89). Genes: dapH (TCEL_00543, R7RQK6)
  (S)-2,3,4,5-tetrahydrodipicolinate + acetyl-CoA + H2O = L-2-acetamido-6-oxoheptanedioate + CoA [RHEA:13085]

Sub-pathway: DL-2,6-diaminopimelate from LL-2,6-diaminopimelate
Step 1 of 1: diaminopimelate epimerase (EC 5.1.1.7). Genes: dapF (TCEL_01792, R7RRF5)
  (2S,6S)-2,6-diaminopimelate = meso-2,6-diaminopimelate [RHEA:15393]

Sub-pathway: L-lysine from DL-2,6-diaminopimelate
Step 1 of 1: diaminopimelate decarboxylase (EC 4.1.1.20). Genes: lysA (TCEL_00871, R7RV46)
  meso-2,6-diaminopimelate + H(+) = L-lysine + CO2 [RHEA:15101]

Pathway: L-lysine biosynthesis via DAP pathway (amino-acid biosynthesis) in Thermobrachium celere DSM 8682.
